AGORA2 Escherichia albertii EC06 170: Glyoxylate and dicarboxylate metabolism
Organism: Escherichia albertii EC06 170
17 reactions and 21 genes.

reaction | equation | compartment | EC | gene rule | PMID
FDH: Formate Dehydrogenase | Formate + NAD+ -> CO2 + NADH | cytosol | 1.2.1.2 | Escherichia_albertii_EC06_170__.RAST.CDS.1502 or (Escherichia_albertii_EC06_170__.RAST.CDS.1500 or Escherichia_albertii_EC06_170__.RAST.CDS.1499) or Escherichia_albertii_EC06_170__.RAST.CDS.1501 or (Escherichia_albertii_EC06_170__.RAST.CDS.3949 or Escherichia_albertii_EC06_170__.RAST.CDS.3950) or Escherichia_albertii_EC06_170__.RAST.CDS.3947 or Escherichia_albertii_EC06_170__.RAST.CDS.3948 or Escherichia_albertii_EC06_170__.RAST.CDS.3952 | -
GLXS: Glyoxylate synthase, reversible | CoA + H+ + L-malate <-> Acetyl-CoA + glyoxylate + H2O | cytosol | 2.3.3.9 | Escherichia_albertii_EC06_170__.RAST.CDS.4058 or Escherichia_albertii_EC06_170__.RAST.CDS.3013 | -
HPYRI: hydroxypyruvate isomerase | 3-hydroxypyruvate <-> 2-Hydroxy-3-oxopropanoate | cytosol | 5.3.1.22 | Escherichia_albertii_EC06_170__.RAST.CDS.2750 | -
TRSAR: tartronate semialdehyde reductase irreversible | 2-Hydroxy-3-oxopropanoate + H+ + NADH -> D-glycerate + NAD+ | cytosol | - | Escherichia_albertii_EC06_170__.RAST.CDS.3180 | -
TRSARry: tartronate semialdehyde reductase, NADP | 2-Hydroxy-3-oxopropanoate + H+ + NADPH <-> D-glycerate + NADP+ | cytosol | 1.1.1.60 | Escherichia_albertii_EC06_170__.RAST.CDS.3180 | -
KHK2: Ketohexokinase (D-Xylulose) | ATP + D-xylulose -> ADP + H+ + D-Xylulose 1-phosphate | cytosol | 2.7.1.5 | - | -
FBA4: D-Fructose 1-Phosphate D-Glyceraldehyde-3-Phosphate-Lyase | D-Xylulose 1-phosphate <-> Dihydroxyacetone phosphate + glycolaldehyde | cytosol | 4.1.2.19 | - | -
LCARS: lacaldehyde reductase (S-propane-1,2-diol forming) | H+ + (S)-lactaldehyde + NADH <-> (S)-propane-1,2-diol + NAD+ | cytosol | 1.1.1.77 | Escherichia_albertii_EC06_170__.RAST.CDS.2801 | -
PGLYCP: Phosphoglycolate Phosphatase | 2-phosphonatoglycolate(3-) + H2O -> glycolate + phosphate | cytosol | 3.1.3.18 | Escherichia_albertii_EC06_170__.RAST.CDS.3407 | -
GLYCTO1: Glycolate oxidase | glycolate + O2 -> glyoxylate + Hydrogen peroxide | cytosol | 1.1.3.15 | unknown gene and Escherichia_albertii_EC06_170__.RAST.CDS.3017 | -
GLYCTO2: Glycolate oxidase | glycolate + Ubiquinone-8 -> glyoxylate + Ubiquinol-8 | cytosol | 1.1.3.15 | Escherichia_albertii_EC06_170__.RAST.CDS.3015 and Escherichia_albertii_EC06_170__.RAST.CDS.3017 and Escherichia_albertii_EC06_170__.RAST.CDS.3016 | -
GLYCTO3: Glycolate oxidase | glycolate + Menaquinone 8 -> glyoxylate + Menaquinol 8 | cytosol | 1.1.3.15 | Escherichia_albertii_EC06_170__.RAST.CDS.3015 and Escherichia_albertii_EC06_170__.RAST.CDS.3017 and Escherichia_albertii_EC06_170__.RAST.CDS.3016 | -
GLYCTO4: Glycolate oxidase | 2-Demethylmenaquinone 8 + glycolate -> 2-Demethylmenaquinol 8 + glyoxylate | cytosol | 1.1.3.15 | Escherichia_albertii_EC06_170__.RAST.CDS.3017 and Escherichia_albertii_EC06_170__.RAST.CDS.3015 and Escherichia_albertii_EC06_170__.RAST.CDS.3016 | -
TARCGLYLi: (R,R)-tartrate carboxy-lyase (D-glycerate-forming), irreversible | H+ + L-tartrate -> CO2 + D-glycerate | cytosol | - | Escherichia_albertii_EC06_170__.RAST.CDS.1778 and Escherichia_albertii_EC06_170__.RAST.CDS.1778 | -
TARTD: L(+)-tartrate dehydratase | L-tartrate -> H2O + Oxaloacetate | cytosol | 4.2.1.32 | Escherichia_albertii_EC06_170__.RAST.CDS.3125 or Escherichia_albertii_EC06_170__.RAST.CDS.3124 | -
TARTRDH: tartrate dehydrogenase | NAD+ + L-tartrate <-> H+ + NADH + Oxaloglycolate | cytosol | 1.1.1.93 | Escherichia_albertii_EC06_170__.RAST.CDS.1778 and Escherichia_albertii_EC06_170__.RAST.CDS.1778 | -
TARTRDH2: meso-Tartaric acid:NAD+ oxidoreductase | NAD+ + meso-Tartrate <-> H+ + NADH + Oxaloglycolate | cytosol | 1.1.1.93 | Escherichia_albertii_EC06_170__.RAST.CDS.1778 and Escherichia_albertii_EC06_170__.RAST.CDS.1778 | -

Genes: Escherichia_albertii_EC06_170__.RAST.CDS.1502, Escherichia_albertii_EC06_170__.RAST.CDS.1500, Escherichia_albertii_EC06_170__.RAST.CDS.1499, Escherichia_albertii_EC06_170__.RAST.CDS.1501, Escherichia_albertii_EC06_170__.RAST.CDS.3949, Escherichia_albertii_EC06_170__.RAST.CDS.3950, Escherichia_albertii_EC06_170__.RAST.CDS.3947, Escherichia_albertii_EC06_170__.RAST.CDS.3948, Escherichia_albertii_EC06_170__.RAST.CDS.3952, Escherichia_albertii_EC06_170__.RAST.CDS.4058, Escherichia_albertii_EC06_170__.RAST.CDS.3013, Escherichia_albertii_EC06_170__.RAST.CDS.3017, Escherichia_albertii_EC06_170__.RAST.CDS.3015, Escherichia_albertii_EC06_170__.RAST.CDS.3016, Escherichia_albertii_EC06_170__.RAST.CDS.2750, Escherichia_albertii_EC06_170__.RAST.CDS.2801, Escherichia_albertii_EC06_170__.RAST.CDS.3407, Escherichia_albertii_EC06_170__.RAST.CDS.1778, Escherichia_albertii_EC06_170__.RAST.CDS.3125, Escherichia_albertii_EC06_170__.RAST.CDS.3124, Escherichia_albertii_EC06_170__.RAST.CDS.3180